# Redox homeostasis > thiol-based redox regulation > thioredoxin activities > X-type thioredoxin

Organism: Oropetium thomaeum
Source: MapMan bin assignment (PLAZA 5.0)

Genes assigned to this bin (1):
- Ot_Chr6_g02069

Identifier: 10.4.3.4
Parent bin: Redox homeostasis > thiol-based redox regulation > thioredoxin activities
